Histidine metabolism in Enterococcus gilvus ATCC BAA 350
Subsystem of AGORA2 Enterococcus gilvus ATCC BAA 350, a genome-scale metabolic model of Enterococcus gilvus ATCC BAA 350, version 2.01. It holds 11 reactions and 11 genes.

1. ATP phosphoribosyltransferase, EC 2.4.2.17
   ATP + 5-Phospho-alpha-D-ribose 1-diphosphate → Diphosphate + 1-(5-Phosphoribosyl)-ATP  (cytosol)
   Genes: UKC_RS16180 or (unknown gene and UKC_RS16180)

2. phosphoribosyl-ATP pyrophosphatase, EC 3.6.1.31
   Water + 1-(5-Phosphoribosyl)-ATP → proton + Diphosphate + 1-(5-Phosphoribosyl)-AMP  (cytosol)
   Genes: UKC_RS16145 and UKC_RS16145

3. phosphoribosyl-AMP cyclohydrolase, EC 3.5.4.19
   Water + 1-(5-Phosphoribosyl)-AMP → 1-(5-Phosphoribosyl)-5-[(5-phosphoribosylamino)methylideneamino]imidazole-4-carboxamide  (cytosol)
   Genes: UKC_RS16145 and UKC_RS16145

4. 1-(5-phosphoribosyl)-5-[(5-phosphoribosylamino)methylideneamino)imidazole-4-carboxamide isomerase, EC 5.3.1.16
   1-(5-Phosphoribosyl)-5-[(5-phosphoribosylamino)methylideneamino]imidazole-4-carboxamide ⇌ 5-[(5-phospho-1-deoxyribulos-1-ylamino)methylideneamino]-1-(5-phosphoribosyl)imidazole-4-carboxamide  (cytosol)
   Genes: UKC_RS16155

5. Imidazole-glycerol-3-phosphate synthase, EC 2.4.2.-
   L-glutamine + 5-[(5-phospho-1-deoxyribulos-1-ylamino)methylideneamino]-1-(5-phosphoribosyl)imidazole-4-carboxamide → 5-Amino-1-(5-Phospho-D-ribosyl)imidazole-4-carboxamide + D-erythro-1-(Imidazol-4-yl)glycerol 3-phosphate + L-glutamate + proton  (cytosol)
   Genes: UKC_RS16160 and UKC_RS16150

6. imidazoleglycerol-phosphate dehydratase, EC 4.2.1.19
   D-erythro-1-(Imidazol-4-yl)glycerol 3-phosphate → Water + 3-(Imidazol-4-yl)-2-oxopropyl phosphate  (cytosol)
   Genes: UKC_RS16165

7. Histidinol-phosphate aminotransferase (EC 2.6.1.9)
   2-Oxoglutarate + L-Histidinol phosphate ⇌ L-glutamate + 3-(Imidazol-4-yl)-2-oxopropyl phosphate  (cytosol)
   Genes: unknown gene and UKC_RS16170

8. histidinol-phosphatase, EC 3.1.3.15
   Water + L-Histidinol phosphate → L-Histidinol + hydrogenphosphate  (cytosol)
   Genes: UKC_RS16140 or UKC_RS14470

9. L-histidinol:NAD+ oxidoreductase
   L-Histidinol + Nicotinamide adenine dinucleotide ⇌ proton + L-Histidinal + Nicotinamide adenine dinucleotide - reduced  (cytosol)
   Genes: UKC_RS16175

10. L-histidinal:NAD+ oxidoreductase
   Water + L-Histidinal + Nicotinamide adenine dinucleotide → 2 proton + L-histidine + Nicotinamide adenine dinucleotide - reduced  (cytosol)
   Genes: UKC_RS16175

11. Imidazole Acetaldeyde Dehydrogenase, EC 1.2.1.3
   Water + imidazole-4-acetaldehyde + Nicotinamide adenine dinucleotide → 2 proton + imidazol-4-ylacetate + Nicotinamide adenine dinucleotide - reduced  (cytosol)
   Genes: UKC_RS19750